Organism: Dioscorea dumetorum
Source: MapMan bin assignment (PLAZA 5.0)

Genes assigned to this bin (2):
- DDU556G1273
- DDU779G0011

MapMan bin: Protein translocation > mitochondrion > outer mitochondrion membrane TOM translocation system > component Tom22
Identifier: 23.2.1.4
Parent bin: Protein translocation > mitochondrion > outer mitochondrion membrane TOM translocation system
